Vitamin B6 metabolism - Sus scrofa (pig)
KEGG pathway ssc00750
Organism: Sus scrofa (pig) (Eukaryotes > Animals > Mammals > Artiodactyla)
The steps and any description are KEGG's general ones. This genome's genes are matched to them by orthology.
Class: Metabolism > Metabolism of cofactors and vitamins

[Reactions]
2-Oxo-3-hydroxy-4-phosphobutanoate <=> O-Phospho-4-hydroxy-L-threonine. O-Phospho-4-hydroxy-L-threonine + 2-Oxoglutarate <=> 2-Oxo-3-hydroxy-4-phosphobutanoate + L-Glutamate (R05085, EC 2.6.1.52). Catalysed by phosphoserine aminotransferase: PSAT1 (100154160).
Pyridoxine phosphate => Pyridoxal phosphate. Pyridoxine phosphate + Oxygen <=> Hydrogen peroxide + Pyridoxal phosphate (R00278, EC 1.4.3.5). Catalysed by pyridoxamine 5'-phosphate oxidase: PNPO (100521112).
Pyridoxal => Pyridoxal phosphate. ATP + Pyridoxal <=> ADP + Pyridoxal phosphate (R00174, EC 2.7.1.35). Catalysed by pyridoxine kinase: PDXK (396983).
Pyridoxal phosphate => Pyridoxal. Pyridoxal phosphate + H2O <=> Pyridoxal + Orthophosphate (R00173, EC 3.1.3.74). Catalysed by pyridoxal phosphatase: PDXP (100623846); pyridoxal phosphate phosphatase PHOSPHO2: PHOSPHO2 (100152929).
Pyridoxal => 4-Pyridoxate. Pyridoxal + Oxygen + H2O <=> 4-Pyridoxate + Hydrogen peroxide (R01709, EC 1.2.3.1). Catalysed by aldehyde oxidase: AOX1 (100523701), AOX2 (100525616), AOX4 (100623394).
Pyridoxine <=> Pyridoxal. Pyridoxine + Oxygen <=> Pyridoxal + Hydrogen peroxide (R01711, EC 1.4.3.5). Catalysed by pyridoxamine 5'-phosphate oxidase: PNPO.
Pyridoxine => Pyridoxine phosphate. ATP + Pyridoxine <=> ADP + Pyridoxine phosphate (R01909, EC 2.7.1.35). Catalysed by pyridoxine kinase: PDXK.
Pyridoxine phosphate => Pyridoxine. Pyridoxine + Orthophosphate <=> Pyridoxine phosphate + H2O (R01911, EC 3.1.3.74). Catalysed by pyridoxal phosphatase: PDXP; pyridoxal phosphate phosphatase PHOSPHO2: PHOSPHO2.
Pyridoxamine phosphate => Pyridoxal phosphate. Pyridoxamine phosphate + H2O + Oxygen <=> Pyridoxal phosphate + Ammonia + Hydrogen peroxide (R00277, EC 1.4.3.5). Catalysed by pyridoxamine 5'-phosphate oxidase: PNPO.
Pyridoxamine <=> Pyridoxal. Pyridoxamine + H2O + Oxygen <=> Pyridoxal + Ammonia + Hydrogen peroxide (R01710, EC 1.4.3.5). Catalysed by pyridoxamine 5'-phosphate oxidase: PNPO.
Pyridoxamine => Pyridoxamine phosphate. ATP + Pyridoxamine <=> ADP + Pyridoxamine phosphate (R02493, EC 2.7.1.35). Catalysed by pyridoxine kinase: PDXK.
Pyridoxamine phosphate => Pyridoxamine. Pyridoxamine + Orthophosphate <=> Pyridoxamine phosphate + H2O (R02494, EC 3.1.3.74). Catalysed by pyridoxal phosphatase: PDXP; pyridoxal phosphate phosphatase PHOSPHO2: PHOSPHO2.
